Organism: Pelagovum pacificum. Proteins placed by automatic annotation (unreviewed entries).

Member: UDP-glucose 4-epimerase (EC 5.1.3.2). Genes: galE (FHY64_12255, A0A5C5GKN2)
  UDP-alpha-D-glucose = UDP-alpha-D-galactose [RHEA:22168]

Pathway: galactose metabolism (carbohydrate metabolism) in Pelagovum pacificum.
